L-leucine biosynthesis in Streptomyces xanthii

Class: Amino-acid biosynthesis. Proteins placed by automatic annotation (unreviewed entries).

Sub-pathway: L-leucine from 3-methyl-2-oxobutanoate
Step 1 of 4: 2-isopropylmalate synthase (EC 2.3.3.13). Genes: leuA (IAG42_24055, A0A7H1BC97)
  3-methyl-2-oxobutanoate + acetyl-CoA + H2O = (2S)-2-isopropylmalate + CoA + H(+) [RHEA:21524]
Step 2 of 4: 3-isopropylmalate dehydratase (EC 4.2.1.33). Genes: leuD (IAG42_09870, A0A7H1B5A1), leuC (IAG42_09875, A0A7H1B5A2)
  (2R,3S)-3-isopropylmalate = (2S)-2-isopropylmalate [RHEA:32287]
Step 3 of 4: 3-isopropylmalate dehydrogenase (EC 1.1.1.85). Genes: leuB (IAG42_10160, A0A7H1B5F0)
  (2R,3S)-3-isopropylmalate + NAD(+) = 4-methyl-2-oxopentanoate + CO2 + NADH [RHEA:32271]
Step 4 of 4: branched-chain-amino-acid transaminase (EC 2.6.1.42). Genes: IAG42_10155 (A0A7H1B5E9)
  L-isoleucine + 2-oxoglutarate = (S)-3-methyl-2-oxopentanoate + L-glutamate [RHEA:24801]
  L-leucine + 2-oxoglutarate = 4-methyl-2-oxopentanoate + L-glutamate [RHEA:18321]
  L-valine + 2-oxoglutarate = 3-methyl-2-oxobutanoate + L-glutamate [RHEA:24813]
